Lipid IV(A) biosynthesis in Paraburkholderia dioscoreae

Class: Glycolipid biosynthesis. Proteins placed by automatic annotation (unreviewed entries).

Sub-pathway: lipid IV(A) from (3R)-3-hydroxytetradecanoyl-[acyl-carrier-protein] and UDP-N-acetyl-alpha-D-glucosamine
Step 1 of 6: acyl-[acyl-carrier-protein]--UDP-N-acetylglucosamine O-acyltransferase (EC 2.3.1.129). Genes: lpxA (PDMSB3_2580, A0A5Q4ZMA4)
  a (3R)-hydroxyacyl-[ACP] + UDP-N-acetyl-alpha-D-glucosamine = a UDP-3-O-[(3R)-3-hydroxyacyl]-N-acetyl-alpha-D-glucosamine + holo-[ACP] [RHEA:67812]
Step 2 of 6: UDP-3-O-acyl-N-acetylglucosamine deacetylase (EC 3.5.1.108). Genes: lpxC (PDMSB3_0017, A0A5Q4ZH48), lpxC (PDMSB3_3882, A0A5Q4ZPM3)
  a UDP-3-O-[(3R)-3-hydroxyacyl]-N-acetyl-alpha-D-glucosamine + H2O = a UDP-3-O-[(3R)-3-hydroxyacyl]-alpha-D-glucosamine + acetate [RHEA:67816]
Step 4 of 6: UDP-2,3-diacylglucosamine diphosphatase (EC 3.6.1.54). Genes: lpxH (PDMSB3_2663, A0A5Q4ZAY6)
  UDP-2-N,3-O-bis[(3R)-3-hydroxytetradecanoyl]-alpha-D-glucosamine + H2O = 2-N,3-O-bis[(3R)-3-hydroxytetradecanoyl]-alpha-D-glucosaminyl 1-phosphate + UMP + 2 H(+) [RHEA:25213]
Step 6 of 6: tetraacyldisaccharide 4'-kinase (EC 2.7.1.130). Genes: lpxK (PDMSB3_3600, A0A5Q4ZIW2)
  a lipid A disaccharide + ATP = a lipid IVA + ADP + H(+) [RHEA:67840]
